xylan biosynthesis

Organism: Zea mays Ki3
Source: MaizeGDB_E2P2_Ki3 E2P2 pathway table (computationally predicted pathway/genome database)

Identifier: PWY-5800
Pathway class: Secondary Cell Wall
Linked pathways: UDP-α-D-xylose -> UDP-α-D-xylose biosynthesis
Evidence in the reference record: experimental
References: PMID 17944810

Summary (from the reference record of this pathway):
Xylans are a major group of hemicellulose present in the plant cell wall especially in the secondary cell wall and considered to be the second most abundant biopolymer in the plant kingdom. They consist of an β-(1- 4) linked D-xylosyl back bone partially substituted on C2 or C3 position with α- linked L-arabinose or acetyl esters or 4-O-methyl D-glucuronate or D-glucuronate. The ratio and type of substitution vary from plant to plant and even between cell types with in the same plant. While the primary cell walls of dicot plants have α-D-glucuronate (GlcA) and/or 4-O-methyl-α-D-glucuronate (4-O-Me-GlcA) residues as at O-2 of one out of every 6 to 12 xylosyl residue, the xylans in primary walls of grasses have abundant α-L-arabinofuranosyl side chains attached through (1-3) and (1-2) linkages and have only a small amount of glucuronosyl side chains[PMID 11469588].

Reaction steps:
1. UDP-α-D-xylose + a (1→4)-β-D-xylan => UDP + a (1→4)-β-D-xylan (EC 2.4.2.24; RXN-9104)
   enzyme: 1,4-beta-D-xylan synthase, encoded by Zm00029ab013600, Zm00029ab025180, Zm00029ab044540, Zm00029ab049400, Zm00029ab070190, Zm00029ab077290, Zm00029ab092290, Zm00029ab093720, Zm00029ab093730, Zm00029ab101290, Zm00029ab109990, Zm00029ab115330, Zm00029ab127280, Zm00029ab156810, Zm00029ab162570, Zm00029ab178270, Zm00029ab201250, Zm00029ab209720, Zm00029ab230910, Zm00029ab233730, Zm00029ab240490, Zm00029ab240500, Zm00029ab242500, Zm00029ab278640, Zm00029ab287010, Zm00029ab309550, Zm00029ab312070, Zm00029ab312120, Zm00029ab322200, Zm00029ab333770, Zm00029ab339330, Zm00029ab339360, Zm00029ab339370, Zm00029ab348190, Zm00029ab356990, Zm00029ab358560, Zm00029ab361270, Zm00029ab370520, Zm00029ab388120, Zm00029ab395450, Zm00029ab398900, Zm00029ab413960, Zm00029ab416530, Zm00029ab416540, Zm00029ab427890, Zm00029ab434270, Zm00029ab435000, Zm00029ab438040, Zm00029ab451270, Zm00029ab456990, Zm00029ab460040, Zm00029ab460050
2. UDP-α-D-glucuronate + a (1→4)-β-D-xylan => a glucuronoxylan + UDP (EC 2.4.1; RXN-9094)
   no enzyme is linked to this step in the database
3. UDP-β-L-arabinopyranose + a (1→4)-β-D-xylan => an arabinoxylan + UDP (EC 2.4.2; RXN-9093)
   no enzyme is linked to this step in the database
   follows step 1

Genes (52): Zm00029ab013600, Zm00029ab025180, Zm00029ab044540, Zm00029ab049400, Zm00029ab070190, Zm00029ab077290, Zm00029ab092290, Zm00029ab093720, Zm00029ab093730, Zm00029ab101290, Zm00029ab109990, Zm00029ab115330, Zm00029ab127280, Zm00029ab156810, Zm00029ab162570, Zm00029ab178270, Zm00029ab201250, Zm00029ab209720, Zm00029ab230910, Zm00029ab233730, Zm00029ab240490, Zm00029ab240500, Zm00029ab242500, Zm00029ab278640, Zm00029ab287010, Zm00029ab309550, Zm00029ab312070, Zm00029ab312120, Zm00029ab322200, Zm00029ab333770, Zm00029ab339330, Zm00029ab339360, Zm00029ab339370, Zm00029ab348190, Zm00029ab356990, Zm00029ab358560, Zm00029ab361270, Zm00029ab370520, Zm00029ab388120, Zm00029ab395450, Zm00029ab398900, Zm00029ab413960, Zm00029ab416530, Zm00029ab416540, Zm00029ab427890, Zm00029ab434270, Zm00029ab435000, Zm00029ab438040, Zm00029ab451270, Zm00029ab456990, Zm00029ab460040, Zm00029ab460050
